A KEGG organism pathway
Organism: Alloyangia pacifica (Prokaryotes > Bacteria > Alphaproteobacteria > Alloyangia)
Derived from the reference map by orthology, which does not show that the pathway is active here.
Only part of this genome's gene assignments is listed here.

[Reaction sequence 1 (genes listed for only part of it)]
Step 1: Catechol => cis,cis-Muconate. Reaction R00817.
Step 2: cis,cis-Muconate <=> (S)-5-Oxo-2,5-dihydrofuran-2-acetate (R06989, EC 5.5.1.1). Catalysed by muconate cycloisomerase: CEW88_23375.
Step 3: (S)-5-Oxo-2,5-dihydrofuran-2-acetate <=> 2-Oxo-2,3-dihydrofuran-5-acetate. Reaction R06990.
Step 4: 2-Oxo-2,3-dihydrofuran-5-acetate => 3-Oxoadipate. 2-Oxo-2,3-dihydrofuran-5-acetate + H2O <=> 3-Oxoadipate (R02991, EC 3.1.1.24). Catalysed by 3-oxoadipate enol-lactonase: pcaD (CEW88_12000), pcaD (CEW88_20745).

[Further reactions]
* Cyclohexane-1-carboxylate => trans-4-Hydroxycyclohexanecarboxylate. Cyclohexane-1-carboxylate + 2 Reduced ferredoxin + Oxygen + 2 H+ <=> trans-4-Hydroxycyclohexanecarboxylate + 2 Oxidized ferredoxin + H2O (R13327, EC 1.14.15.40). Catalysed by 3-phenylpropionate/trans-cinnamate dioxygenase ferredoxin reductase component: CEW88_02070, CEW88_21390.
* Catechol => 2-Hydroxymuconate semialdehyde. Catechol + Oxygen <=> 2-Hydroxymuconate semialdehyde (R00816, EC 1.13.11.2). Catalysed by catechol 2,3-dioxygenase: CEW88_04040.
* 3-Oxoadipate => 3-Oxoadipyl-CoA. Succinyl-CoA + 3-Oxoadipate <=> Succinate + 3-Oxoadipyl-CoA (R02990, EC 2.8.3.6). Catalysed by 3-oxoadipate CoA-transferase, alpha subunit: CEW88_09760; 3-oxoadipate CoA-transferase, beta subunit: CEW88_09755.
* 3-Oxoadipyl-CoA => Succinyl-CoA + Acetyl-CoA. Succinyl-CoA + Acetyl-CoA <=> CoA + 3-Oxoadipyl-CoA (R00829, EC 2.3.1.16, 2.3.1.174). Catalysed by acetyl-CoA acyltransferase: CEW88_23080; 3-oxoadipyl-CoA thiolase: pcaF (CEW88_09750), pcaF (CEW88_22815).
* 3,4-Dihydroxybenzoate => 3-Carboxy-cis,cis-muconate. 3,4-Dihydroxybenzoate + Oxygen <=> 3-Carboxy-cis,cis-muconate (R01631, EC 1.13.11.3). Catalysed by protocatechuate 3,4-dioxygenase, alpha subunit: pcaG (CEW88_20730); protocatechuate 3,4-dioxygenase, beta subunit: pcaH (CEW88_20735).
* 3-Carboxy-cis,cis-muconate => 2-Carboxy-2,5-dihydro-5-oxofuran-2-acetate. 2-Carboxy-2,5-dihydro-5-oxofuran-2-acetate <=> 3-Carboxy-cis,cis-muconate (R03307, EC 5.5.1.2). Catalysed by 3-carboxy-cis,cis-muconate cycloisomerase: CEW88_12010, CEW88_20725.
* 2-Carboxy-2,5-dihydro-5-oxofuran-2-acetate <=> 2-Oxo-2,3-dihydrofuran-5-acetate. 2-Carboxy-2,5-dihydro-5-oxofuran-2-acetate <=> 2-Oxo-2,3-dihydrofuran-5-acetate + CO2 (R03470, EC 4.1.1.44). Catalysed by 4-carboxymuconolactone decarboxylase: CEW88_09075, pcaC (CEW88_20740).
* 4-Hydroxybenzoate <=> 3,4-Dihydroxybenzoate. 4-Hydroxybenzoate + Oxygen + NADPH + H+ <=> 3,4-Dihydroxybenzoate + NADP+ + H2O (R01298, EC 1.14.13.2). Catalysed by p-hydroxybenzoate 3-monooxygenase: pobA (CEW88_20955).
* 4-Hydroxybenzoyl-CoA => 4-Hydroxybenzoate. 4-Hydroxybenzoyl-CoA + H2O <=> 4-Hydroxybenzoate + CoA (R01301, EC 3.1.2.23). Catalysed by 4-hydroxybenzoyl-CoA thioesterase: CEW88_22150, CEW88_22165.
* 3-Hydroxypimeloyl-CoA => 3-Oxopimeloyl-CoA. 3-Hydroxypimeloyl-CoA + NAD+ <=> 3-Oxopimeloyl-CoA + NADH + H+ (R05305, EC 1.1.1.35). Catalysed by 3-hydroxyacyl-CoA dehydrogenase / enoyl-CoA hydratase / 3-hydroxybutyryl-CoA epimerase: CEW88_11080; 3-hydroxyacyl-CoA dehydrogenase: CEW88_05475, CEW88_22720, CEW88_23085.
* 3-Oxopimeloyl-CoA => Glutaryl-CoA. 3-Oxopimeloyl-CoA + CoA <=> Glutaryl-CoA + Acetyl-CoA (R05586, EC 2.3.1.16). Catalysed by acetyl-CoA acyltransferase: CEW88_23080.
* Glutaryl-CoA => Crotonoyl-CoA. Glutaryl-CoA + Electron-transferring flavoprotein <=> Crotonoyl-CoA + Reduced electron-transferring flavoprotein + CO2 (R02488, EC 1.3.8.6). Catalysed by glutaryl-CoA dehydrogenase: CEW88_01080.
* Crotonoyl-CoA => (S)-3-Hydroxybutanoyl-CoA. (S)-3-Hydroxybutanoyl-CoA <=> Crotonoyl-CoA + H2O (R03026, EC 4.2.1.17). Catalysed by 3-hydroxyacyl-CoA dehydrogenase / enoyl-CoA hydratase / 3-hydroxybutyryl-CoA epimerase: CEW88_11080.
* (S)-3-Hydroxybutanoyl-CoA => Acetoacetyl-CoA. (S)-3-Hydroxybutanoyl-CoA + NADP+ <=> Acetoacetyl-CoA + NADPH + H+ (R01976, EC 1.1.1.157). Catalysed by 3-hydroxybutyryl-CoA dehydrogenase: CEW88_12545.
* Acetoacetyl-CoA => Acetyl-CoA. 2 Acetyl-CoA <=> CoA + Acetoacetyl-CoA (R00238, EC 2.3.1.16, 2.3.1.9). Catalysed by acetyl-CoA C-acetyltransferase: CEW88_01005, CEW88_02675, CEW88_10920, CEW88_11070, CEW88_21605, CEW88_23930; acetyl-CoA acyltransferase: CEW88_23080.
* (1E)-4-Oxobut-1-ene-1,2,4-tricarboxylate <=> (1E,3E)-4-Hydroxybuta-1,3-diene-1,2,4-tricarboxylate (R07839, EC 5.3.2.8). Catalysed by 4-oxalomesaconate tautomerase: CEW88_19485.
* 3-Sulfocatechol => 2-Hydroxymuconate. 3-Sulfocatechol + Oxygen + H2O <=> 2-Hydroxymuconate + Sulfite (R07795, EC 1.13.11.2). Catalysed by catechol 2,3-dioxygenase: CEW88_04040.

This pathway is Benzoate degradation - Alloyangia pacifica.
KEGG pathway ypac00362
Class: Metabolism > Xenobiotics biodegradation and metabolism
